Glutathione biosynthesis in Cyanobacterium stanieri PCC 7202

Class: Sulfur metabolism. Proteins placed by automatic annotation (unreviewed entries).

Sub-pathway: glutathione from L-cysteine and L-glutamate
Step 2 of 2: glutathione synthase (EC 6.3.2.3). Genes: gshB (Cyast_0453, K9YJY9)
  gamma-L-glutamyl-L-cysteine + glycine + ATP = glutathione + ADP + phosphate + H(+) [RHEA:13557]
